Xylan degradation in Fusarium mangiferae

Class: Glycan degradation. Proteins placed by automatic annotation (unreviewed entries).

Other members. Genes: FMAN_13460 (A0A1L7T9D3), FMAN_11481 (A0A1L7TKL9), FMAN_08494 (A0A1L7TV56), FMAN_00087 (A0A1L7U2Q3)
